N(7)-methylguanine-tRNA biosynthesis in Gimesia aquarii

Class: tRNA modification. Proteins placed by automatic annotation (unreviewed entries).

Member: tRNA (guanine(46)-N(7))-methyltransferase (EC 2.1.1.33). Genes: trmB (V202x_19910, A0A517WTN7)
  guanosine(46) in tRNA + S-adenosyl-L-methionine = N(7)-methylguanosine(46) in tRNA + S-adenosyl-L-homocysteine [RHEA:42708]
